# Benzoate degradation - Pusillimonas sp. T7-7
KEGG pathway put00362
Organism: Pusillimonas sp. T7-7 (Prokaryotes > Bacteria > Betaproteobacteria > Pusillimonas)
Derived from the reference map by orthology, which does not show that the pathway is active here.
Only part of this genome's gene assignments is listed here.
Class: Metabolism > Xenobiotics biodegradation and metabolism

Reactions:
2-Hydroxycyclohexane-1-carbonyl-CoA => 2-Oxocyclohexane-1-carbonyl-CoA. 2-Hydroxycyclohexane-1-carbonyl-CoA + NAD+ <=> 2-Oxocyclohexane-1-carbonyl-CoA + NADH + H+ (R05582, EC 1.1.1.-). Catalysed by 2-hydroxycyclohexanecarboxyl-CoA dehydrogenase: PT7_2687.
Cyclohexane-1-carboxylate => trans-4-Hydroxycyclohexanecarboxylate. Cyclohexane-1-carboxylate + 2 Reduced ferredoxin + Oxygen + 2 H+ <=> trans-4-Hydroxycyclohexanecarboxylate + 2 Oxidized ferredoxin + H2O (R13327, EC 1.14.15.40). Catalysed by 3-phenylpropionate/trans-cinnamate dioxygenase ferredoxin reductase component: PT7_1608; ferredoxin, 2Fe-2S: PT7_2668.
4-Hydroxy-2-oxopentanoate => Acetaldehyde + Pyruvate. Acetaldehyde + Pyruvate <=> 4-Hydroxy-2-oxopentanoate (R00750, EC 4.1.3.39). Catalysed by 4-hydroxy 2-oxovalerate aldolase: PT7_2460.
Acetaldehyde <=> Acetyl-CoA. Acetaldehyde + CoA + NAD+ <=> Acetyl-CoA + NADH + H+ (R00228, EC 1.2.1.10). Catalysed by acetaldehyde dehydrogenase: PT7_2461.
2-Hydroxymuconate semialdehyde => 2-Hydroxymuconate. 2-Hydroxymuconate semialdehyde + NAD+ + H2O <=> 2-Hydroxymuconate + NADH + H+ (R02762, EC 1.2.1.85). Catalysed by aminomuconate-semialdehyde/2-hydroxymuconate-6-semialdehyde dehydrogenase: PT7_3613.
2-Hydroxymuconate <=> gamma-Oxalocrotonate (R03966, EC 5.3.2.6). Catalysed by 4-oxalocrotonate tautomerase: PT7_0534.
2-Maleylacetate => 3-Oxoadipate. 3-Oxoadipate + NAD+ <=> 2-Maleylacetate + NADH + H+ (R02988, EC 1.3.1.32). Catalysed by maleylacetate reductase: PT7_2250.
3-Oxoadipate => 3-Oxoadipyl-CoA. Succinyl-CoA + 3-Oxoadipate <=> Succinate + 3-Oxoadipyl-CoA (R02990, EC 2.8.3.6). Catalysed by 3-oxoadipate CoA-transferase, alpha subunit: PT7_0201; 3-oxoadipate CoA-transferase, beta subunit: PT7_0202.
3-Oxoadipyl-CoA => Succinyl-CoA + Acetyl-CoA. Succinyl-CoA + Acetyl-CoA <=> CoA + 3-Oxoadipyl-CoA (R00829, EC 2.3.1.16, 2.3.1.174). Catalysed by acetyl-CoA acyltransferase: PT7_3151; 3-oxoadipyl-CoA thiolase: PT7_0698.
2-Maleylacetate => 3-Oxoadipate. 3-Oxoadipate + NADP+ <=> 2-Maleylacetate + NADPH + H+ (R02989, EC 1.3.1.32). Catalysed by maleylacetate reductase: PT7_2250.
3-Carboxy-cis,cis-muconate => 2-Carboxy-2,5-dihydro-5-oxofuran-2-acetate. 2-Carboxy-2,5-dihydro-5-oxofuran-2-acetate <=> 3-Carboxy-cis,cis-muconate (R03307, EC 5.5.1.2). Catalysed by 3-carboxy-cis,cis-muconate cycloisomerase: PT7_0106.
2-Carboxy-2,5-dihydro-5-oxofuran-2-acetate <=> 2-Oxo-2,3-dihydrofuran-5-acetate. 2-Carboxy-2,5-dihydro-5-oxofuran-2-acetate <=> 2-Oxo-2,3-dihydrofuran-5-acetate + CO2 (R03470, EC 4.1.1.44). Catalysed by 4-carboxymuconolactone decarboxylase: PT7_0935.
Parapyruvate => Pyruvate. Parapyruvate <=> 2 Pyruvate (R00008, EC 4.1.3.17). Catalysed by 4-hydroxy-4-methyl-2-oxoglutarate aldolase: PT7_3203.
3-Hydroxypimeloyl-CoA => 3-Oxopimeloyl-CoA. 3-Hydroxypimeloyl-CoA + NAD+ <=> 3-Oxopimeloyl-CoA + NADH + H+ (R05305, EC 1.1.1.35). Catalysed by 3-hydroxyacyl-CoA dehydrogenase / enoyl-CoA hydratase / 3-hydroxybutyryl-CoA epimerase: PT7_2884; 3-hydroxyacyl-CoA dehydrogenase: PT7_3150, PT7_3228.
3-Oxopimeloyl-CoA => Glutaryl-CoA. 3-Oxopimeloyl-CoA + CoA <=> Glutaryl-CoA + Acetyl-CoA (R05586, EC 2.3.1.16). Catalysed by acetyl-CoA acyltransferase: PT7_3151.
Glutaryl-CoA => Crotonoyl-CoA. Glutaryl-CoA + Electron-transferring flavoprotein <=> Crotonoyl-CoA + Reduced electron-transferring flavoprotein + CO2 (R02488, EC 1.3.8.6). Catalysed by glutaryl-CoA dehydrogenase: PT7_2039.
Crotonoyl-CoA => (S)-3-Hydroxybutanoyl-CoA. (S)-3-Hydroxybutanoyl-CoA <=> Crotonoyl-CoA + H2O (R03026, EC 4.2.1.17). Catalysed by enoyl-CoA hydratase: PT7_2442; 3-hydroxyacyl-CoA dehydrogenase / enoyl-CoA hydratase / 3-hydroxybutyryl-CoA epimerase: PT7_2884.
(S)-3-Hydroxybutanoyl-CoA => Acetoacetyl-CoA. (S)-3-Hydroxybutanoyl-CoA + NADP+ <=> Acetoacetyl-CoA + NADPH + H+ (R01976, EC 1.1.1.157). Catalysed by 3-hydroxybutyryl-CoA dehydrogenase: PT7_0417, PT7_2424.
Acetoacetyl-CoA => Acetyl-CoA. 2 Acetyl-CoA <=> CoA + Acetoacetyl-CoA (R00238, EC 2.3.1.16, 2.3.1.9). Catalysed by acetyl-CoA C-acetyltransferase: PT7_0495, PT7_0998, PT7_2883, PT7_3027; acetyl-CoA acyltransferase: PT7_3151.
2-Pyrone-4,6-dicarboxylate => (1E)-4-Oxobut-1-ene-1,2,4-tricarboxylate. 2-Pyrone-4,6-dicarboxylate + H2O <=> (1E)-4-Oxobut-1-ene-1,2,4-tricarboxylate (R04277, EC 3.1.1.57). Catalysed by 2-pyrone-4,6-dicarboxylate lactonase: PT7_3226.
4-Carboxy-4-hydroxy-2-oxoadipate <=> Oxaloacetate + Pyruvate (R00350, EC 4.1.3.17). Catalysed by 4-hydroxy-4-methyl-2-oxoglutarate aldolase: PT7_3203.
